Hydrolases: acting on acid anhydrides (EC 3.6) in the metabolic network rhea_NEIG1 of Neisseria gonorrhoeae (strain ATCC 700825 / FA 1090)

- phosphoribosyl-ATP diphosphatase: diphosphate + H(+) + 1-(5-phospho-beta-D-ribosyl)-5'-AMP <=> 1-(5-phospho-beta-D-ribosyl)-ATP + H2O [generic compartment 1]. Genes: NGO0185. EC 3.6.1.31
- UDP-2,3-diacylglucosamine diphosphatase: UMP + 2 H(+) + 2-N,3-O-bis[(3R)-3-hydroxytetradecanoyl]-alpha-D-glucosaminyl 1-phosphate <=> UDP-2-N,3-O-bis[(3R)-3-hydroxytetradecanoyl]-alpha-D-glucosamine + H2O [generic compartment 1]. Genes: NGO1448. EC 3.6.1.54
- ADP + H(+) + phosphate <=> ATP + H2O [generic compartment 1]. Genes: NGO0760. EC 3.6.4.13, 5.6.2.4, 3.6.4.12, 5.6.2.3
- elongation factor 4: GDP + H(+) + phosphate <=> GTP + H2O [generic compartment 1]. Genes: NGO0344. EC 3.6.5.n1
- nucleotide diphosphatase: UTP + H2O <=> diphosphate + UMP + H(+) [generic compartment 1]. Genes: NGO0180. EC 3.6.1.9
- bis(5'-nucleosyl)-tetraphosphatase (symmetrical): P(1),P(4)-bis(5'-adenosyl) tetraphosphate + H2O <=> 2 ADP + 2 H(+) [generic compartment 1]. Genes: NGO0231. EC 3.6.1.41
- undecaprenyl-diphosphate phosphatase: di-trans,octa-cis-undecaprenyl diphosphate + H2O <=> di-trans,octa-cis-undecaprenyl phosphate + H(+) + phosphate [generic compartment 1]. Genes: NGO1547. EC 3.6.1.27
- nucleotide diphosphatase: diphosphate + H(+) + dTMP <=> dTTP + H2O [generic compartment 1]. Genes: NGO0180. EC 3.6.1.9
- dUTP diphosphatase: diphosphate + H(+) + dUMP <=> dUTP + H2O [generic compartment 1]. Genes: NGO0459. EC 3.6.1.23
